Pathway: Arginine biosynthesis - Spongiibacter nanhainus
KEGG pathway snan00220
Organism: Spongiibacter nanhainus (Prokaryotes > Bacteria > other Gammaproteobacteria > Spongiibacter)
Projected from a reference pathway through KEGG orthologs, so not all of it need apply to this organism.
Only part of this genome's gene assignments is listed here.
Class: Metabolism > Amino acid metabolism

Ornithine biosynthesis, glutamate => ornithine (module M00028, complete in this genome):
1. L-Glutamate => N-Acetyl-L-glutamate. Acetyl-CoA + L-Glutamate <=> CoA + N-Acetyl-L-glutamate (R00259, EC 2.3.1.1). Catalysed by glutamate N-acetyltransferase / amino-acid N-acetyltransferase: argJ (I6N98_04280); amino-acid N-acetyltransferase: argA (I6N98_01170).
2. N-Acetyl-L-glutamate => N-Acetyl-L-glutamate 5-phosphate. ATP + N-Acetyl-L-glutamate <=> ADP + N-Acetyl-L-glutamate 5-phosphate (R02649, EC 2.7.2.8). Catalysed by acetylglutamate kinase: argB (I6N98_17990).
3. N-Acetyl-L-glutamate 5-phosphate => N-Acetyl-L-glutamate 5-semialdehyde. Reaction R03443.
4. N-Acetyl-L-glutamate 5-semialdehyde => N-Acetylornithine. Reaction R02283.
5. N-Acetylornithine => L-Ornithine. N-Acetylornithine + H2O <=> Acetate + L-Ornithine (R00669, EC 3.5.1.16). Catalysed by acetylornithine deacetylase: argE (I6N98_17955). Alternatively: N-Acetylornithine + L-Glutamate <=> L-Ornithine + N-Acetyl-L-glutamate (R02282, EC 2.3.1.35). Catalysed by glutamate N-acetyltransferase / amino-acid N-acetyltransferase: argJ.

Ornithine-ammonia cycle (module M00978, partly present):
1. Ammonia => L-Glutamine. ATP + L-Glutamate + Ammonia <=> ADP + Orthophosphate + L-Glutamine (R00253, EC 6.3.1.2). Catalysed by glutamine synthetase: glnA (I6N98_02415).
2. L-Glutamine => Carbamoyl phosphate. 2 ATP + L-Glutamine + HCO3- + H2O <=> 2 ADP + Orthophosphate + L-Glutamate + Carbamoyl phosphate (R00575, EC 6.3.5.5). Catalysed by carbamoyl-phosphate synthase large subunit: carB (I6N98_15430); carbamoyl-phosphate synthase small subunit: carA (I6N98_15435).
3. Carbamoyl phosphate => L-Citrulline. Carbamoyl phosphate + L-Ornithine <=> Orthophosphate + L-Citrulline (R01398, EC 2.1.3.3). Catalysed by ornithine carbamoyltransferase: argF (I6N98_02860).
4. L-Citrulline => N-(L-Arginino)succinate. Reaction R01954.
5. N-(L-Arginino)succinate => L-Arginine. N-(L-Arginino)succinate <=> Fumarate + L-Arginine (R01086, EC 4.3.2.1). Catalysed by argininosuccinate lyase: argH (I6N98_17885).
6. L-Arginine => CO2 + Ammonia. Reaction R13308.

Further reactions:
- N-Acetyl-L-citrulline => L-Citrulline. N-Acetyl-L-citrulline + H2O <=> Acetate + L-Citrulline (R09107, EC 3.5.1.16). Catalysed by acetylornithine deacetylase: argE.
- L-Glutamate <=> Ammonia. L-Glutamate + NAD+ + H2O <=> 2-Oxoglutarate + Ammonia + NADH + H+ (R00243, EC 1.4.1.2). Catalysed by glutamate dehydrogenase: I6N98_07875.
- L-Glutamine => Ammonia. L-Glutamine + H2O <=> L-Glutamate + Ammonia (R00256, EC 6.3.5.5). Catalysed by carbamoyl-phosphate synthase large subunit: carB; carbamoyl-phosphate synthase small subunit: carA.
- Urea <=> Urea-1-carboxylate. ATP + Urea + HCO3- <=> ADP + Orthophosphate + Urea-1-carboxylate (R00774, EC 6.3.4.6). Catalysed by urea/guanidine carboxylase: uca (I6N98_14970).
- Urea-1-carboxylate => CO2. Urea-1-carboxylate + H2O <=> 2 CO2 + 2 Ammonia (R00005, EC 3.5.1.54). Catalysed by allophanate hydrolase: atzF (I6N98_14965).
- Urea => Ammonia + HCO3-. Urea + 2 H2O <=> HCO3- + 2 Ammonia (R13420, EC 3.5.1.5). Catalysed by urease subunit alpha: ureC (I6N98_17345); urease subunit gamma: ureA (I6N98_17355).

Modules complete in this genome:
- Ornithine biosynthesis, glutamate => ornithine (M00028)
